(R)-mevalonate degradation in Listeria kieliensis

Class: Metabolic intermediate metabolism. Proteins placed by automatic annotation (unreviewed entries).

Sub-pathway: (S)-3-hydroxy-3-methylglutaryl-CoA from (R)-mevalonate
Step 1 of 1: hydroxymethylglutaryl-CoA reductase (EC 1.1.1.88). Genes: UR08_06410 (A0A3D8TQH8)
  (R)-mevalonate + 2 NAD(+) + CoA = (3S)-3-hydroxy-3-methylglutaryl-CoA + 2 NADH + 2 H(+) [RHEA:14833]
